A KEGG organism pathway
Organism: Baudoinia panamericana (Eukaryotes > Fungi > Ascomycetes > Dothideomycetes)
Projected from a reference pathway through KEGG orthologs, so not all of it need apply to this organism.
Only part of this genome's gene assignments is listed here.

## Genes
* BAUCODRAFT_39495: hypothetical protein [K05665; EC 7.6.2.3]
* BAUCODRAFT_39613: hypothetical protein [K05665; EC 7.6.2.3]
* BAUCODRAFT_433092: hypothetical protein [K05665; EC 7.6.2.3]
* BAUCODRAFT_578008: hypothetical protein [K14617]

This pathway is Vitamin digestion and absorption - Baudoinia panamericana.
KEGG pathway bcom04977
Class: Organismal Systems > Digestive system
